Pathway: Xylene degradation - Candidatus Promineifilum breve
KEGG pathway pbf00622
Organism: Candidatus Promineifilum breve (Prokaryotes > Bacteria > Chloroflexota > Promineifilum)
Genes are placed on KEGG's reference pathway by orthology. The organism may not use every step.
Class: Metabolism > Xenobiotics biodegradation and metabolism

## Reactions
- 4-Methylcatechol => 2-Hydroxy-5-methyl-cis,cis-muconic semialdehyde. 4-Methylcatechol + Oxygen <=> 2-Hydroxy-5-methyl-cis,cis-muconic semialdehyde (R05295, EC 1.13.11.2). Catalysed by catechol 2,3-dioxygenase: catE (CFX0092_B0557).
- 2,3-Dihydroxytoluene => 2-Hydroxy-6-keto-2,4-heptadienoate. 2,3-Dihydroxytoluene + Oxygen <=> 2-Hydroxy-6-keto-2,4-heptadienoate (R04089, EC 1.13.11.2). Catalysed by catechol 2,3-dioxygenase: catE.
